Organism: Shewanella sediminis HAW-EB3. Proteins placed by automatic annotation (unreviewed entries).

Member: aconitate hydratase (EC 4.2.1.3); 2-methylisocitrate dehydratase (EC 4.2.1.99). Genes: Ssed_0438 (A8FQC8)
  citrate = D-threo-isocitrate [RHEA:10336]
  (2S,3R)-3-hydroxybutane-1,2,3-tricarboxylate = 2-methyl-cis-aconitate + H2O [RHEA:17941]
Member: methylisocitrate lyase (EC 4.1.3.30). Genes: prpB (Ssed_2111, A8FV47)
  (2S,3R)-3-hydroxybutane-1,2,3-tricarboxylate = pyruvate + succinate [RHEA:16809]

Pathway: propanoate degradation (organic acid metabolism) in Shewanella sediminis HAW-EB3.
